Pathway: Folate transport and metabolism - Aquipluma nitroreducens
KEGG pathway anf04981
Organism: Aquipluma nitroreducens (Prokaryotes > Bacteria > Bacteroidota > Aquipluma)
Derived from the reference map by orthology, which does not show that the pathway is active here.
Class: Organismal Systems > Digestive system

Genes:
* AQPE_3153: dihydrofolate reductase [K00287; EC 1.5.1.3]
* AQPE_2024: 5-methyltetrahydrofolate--homocysteine methyltransferase [K00548; EC 2.1.1.13]
* AQPE_3154: thymidylate synthase [K00560; EC 2.1.1.45]
* AQPE_5006: serine hydroxymethyltransferase [K00600; EC 2.1.2.1]
